7,8-dihydroneopterin triphosphate biosynthesis in Celeribacter persicus

Class: Cofactor biosynthesis. Proteins placed by automatic annotation (unreviewed entries).

Sub-pathway: 7,8-dihydroneopterin triphosphate from GTP
Step 1 of 1: GTP cyclohydrolase I (EC 3.5.4.16). Genes: folE2 (C8N42_106124, A0A2T5HM11)
  GTP + H2O = 7,8-dihydroneopterin 3'-triphosphate + formate + H(+) [RHEA:17473]
